L-methionine biosynthesis via de novo pathway in Halobacillus aidingensis

Class: Amino-acid biosynthesis. Proteins placed by automatic annotation (unreviewed entries).

Sub-pathway: L-homoserine from L-aspartate
Step 1 of 3: aspartate kinase (EC 2.7.2.4). Genes: SAMN05421677_102161 (A0A1H0FYA2), SAMN05421677_105123 (A0A1H0JU02), SAMN05421677_108101 (A0A1H0MPS7)
  L-aspartate + ATP = 4-phospho-L-aspartate + ADP [RHEA:23776]
Step 2 of 3: aspartate-semialdehyde dehydrogenase (EC 1.2.1.11). Genes: asd (SAMN05421677_108102, A0A1H0MPN3)
  L-aspartate 4-semialdehyde + phosphate + NADP(+) = 4-phospho-L-aspartate + NADPH + H(+) [RHEA:24284]
Step 3 of 3: homoserine dehydrogenase (EC 1.1.1.3). Genes: SAMN05421677_10693 (A0A1H0KRK0), SAMN05421677_12950 (A0A1H0UZR8)
  L-homoserine + NADP(+) = L-aspartate 4-semialdehyde + NADPH + H(+) [RHEA:15761]

Sub-pathway: L-methionine from L-homocysteine (MetH route)
Step 1 of 1: methionine synthase (EC 2.1.1.13). Genes: SAMN05421677_11244 (A0A1H0Q390)
  (6S)-5-methyl-5,6,7,8-tetrahydrofolate + L-homocysteine = (6S)-5,6,7,8-tetrahydrofolate + L-methionine [RHEA:11172]

Sub-pathway: O-acetyl-L-homoserine from L-homoserine
Step 1 of 1: homoserine O-acetyltransferase (EC 2.3.1.31). Genes: metXA (SAMN05421677_11681, A0A1H0RYV4)
  L-homoserine + acetyl-CoA = O-acetyl-L-homoserine + CoA [RHEA:13701]
